Fatty acid synthesis in Brevibacillus choshinensis DSM 8552
Subsystem of EMBL GEMs Brevibacillus choshinensis DSM 8552, a genome-scale metabolic model of Brevibacillus choshinensis DSM 8552. It holds 3 reactions and 2 genes.
The model file names no subsystems; reactions are grouped by the subsystem or pathway that their identifiers have in BiGG, VMH, KEGG or MetaCyc, so a group may be only a fragment of its pathway.

reaction | equation | compartment | EC | gene rule | PMID
B-ketoacyl synthetase (octadecanoate) | Acetyl-CoA + 23 H+ + 8 Malonyl-CoA + 16 NADPH -> 8 CO2 + 9 CoA + 7 H2O + 16 NADP+ + Octadecanoate (n-C18:0) | cytosol | 2.3.1.41 | WP_055746928.1 and WP_055747844.1 | -
B-ketoacyl synthetase (n-C18:1) | Acetyl-CoA + 22 H+ + 8 Malonyl-CoA + 15 NADPH -> 8 CO2 + 9 CoA + 7 H2O + 15 NADP+ + Octadecenoate (n-C18:1) | cytosol | - | WP_055746928.1 and WP_055747844.1 | -
B-ketoacyl synthetase (n-C16:1) | Acetyl-CoA + 19 H+ + 7 Malonyl-CoA + 13 NADPH -> 7 CO2 + 8 CoA + 6 H2O + Hexadecenoate (n-C16:1) + 13 NADP+ | cytosol | - | WP_055746928.1 and WP_055747844.1 | -